Pathway: Aminoacyl-tRNA biosynthesis - Chromobacterium subtsugae
KEGG pathway csut00970
Organism: Chromobacterium subtsugae (Prokaryotes > Bacteria > Betaproteobacteria > Chromobacterium)
The steps and any description are KEGG's general ones. This genome's genes are matched to them by orthology.
Only part of this genome's gene assignments is listed here.
Class: Genetic Information Processing > Translation

Reactions:
* L-Tyrosine => L-Tyrosyl-tRNA(Tyr). ATP + L-Tyrosine + tRNA(Tyr) <=> AMP + Diphosphate + L-Tyrosyl-tRNA(Tyr) (R02918, EC 6.1.1.1). Catalysed by tyrosyl-tRNA synthetase: tyrS (U6115_09060).
* L-Arginine => L-Arginyl-tRNA(Arg). ATP + L-Arginine + tRNA(Arg) <=> AMP + Diphosphate + L-Arginyl-tRNA(Arg) (R03646, EC 6.1.1.19). Catalysed by arginyl-tRNA synthetase: argS (U6115_15170).
* L-Asparaginyl-tRNA(Asn) => L-Aspartyl-tRNA(Asn). L-Asparaginyl-tRNA(Asn) + L-Glutamate + Orthophosphate + ADP <=> L-Aspartyl-tRNA(Asn) + L-Glutamine + ATP + H2O (R04212, EC 6.3.5.6). Catalysed by aspartyl-tRNA(Asn)/glutamyl-tRNA(Gln) amidotransferase subunit B: gatB (U6115_22500); aspartyl-tRNA(Asn)/glutamyl-tRNA(Gln) amidotransferase subunit C: gatC (U6115_22510).
* L-Cysteine => L-Cysteinyl-tRNA(Cys). ATP + L-Cysteine + tRNA(Cys) <=> AMP + Diphosphate + L-Cysteinyl-tRNA(Cys) (R03650, EC 6.1.1.16). Catalysed by cysteinyl-tRNA synthetase: cysS (U6115_16110).
* Glutaminyl-tRNA => L-Glutamyl-tRNA(Gln). Glutaminyl-tRNA + L-Glutamate + Orthophosphate + ADP <=> L-Glutamyl-tRNA(Gln) + L-Glutamine + ATP + H2O (R03905, EC 6.3.5.7). Catalysed by aspartyl-tRNA(Asn)/glutamyl-tRNA(Gln) amidotransferase subunit B: gatB; aspartyl-tRNA(Asn)/glutamyl-tRNA(Gln) amidotransferase subunit C: gatC.
* Glycine => Glycyl-tRNA(Gly). ATP + Glycine + tRNA(Gly) <=> AMP + Diphosphate + Glycyl-tRNA(Gly) (R03654, EC 6.1.1.14). Catalysed by glycyl-tRNA synthetase alpha chain: glyQ (U6115_16585); glycyl-tRNA synthetase beta chain: glyS (U6115_16575).
* L-Histidine => L-Histidyl-tRNA(His). ATP + L-Histidine + tRNA(His) <=> AMP + Diphosphate + L-Histidyl-tRNA(His) (R03655, EC 6.1.1.21). Catalysed by histidyl-tRNA synthetase: hisS (U6115_06655).
* L-Isoleucine => L-Isoleucyl-tRNA(Ile). ATP + L-Isoleucine + tRNA(Ile) <=> AMP + Diphosphate + L-Isoleucyl-tRNA(Ile) (R03656, EC 6.1.1.5). Catalysed by isoleucyl-tRNA synthetase: ileS (U6115_06500).
* L-Leucine => L-Leucyl-tRNA. ATP + L-Leucine + tRNA(Leu) <=> AMP + Diphosphate + L-Leucyl-tRNA (R03657, EC 6.1.1.4). Catalysed by leucyl-tRNA synthetase: leuS (U6115_02430).
* L-Lysine => L-Lysyl-tRNA. ATP + L-Lysine + tRNA(Lys) <=> AMP + Diphosphate + L-Lysyl-tRNA (R03658, EC 6.1.1.6). Catalysed by lysyl-tRNA synthetase, class II: lysS (U6115_19350).
* L-Phenylalanine => L-Phenylalanyl-tRNA(Phe). ATP + L-Phenylalanine + tRNA(Phe) <=> AMP + Diphosphate + L-Phenylalanyl-tRNA(Phe) (R03660, EC 6.1.1.20). Catalysed by phenylalanyl-tRNA synthetase beta chain: pheT (U6115_18050).
* L-Serine => L-Seryl-tRNA(Ser). ATP + L-Serine + tRNA(Ser) <=> AMP + Diphosphate + L-Seryl-tRNA(Ser) (R03662, EC 6.1.1.11). Catalysed by seryl-tRNA synthetase: serS (U6115_17940).
* L-Threonine => L-Threonyl-tRNA(Thr). ATP + L-Threonine + tRNA(Thr) <=> AMP + Diphosphate + L-Threonyl-tRNA(Thr) (R03663, EC 6.1.1.3). Catalysed by threonyl-tRNA synthetase: thrS (U6115_18075).
* L-Aspartate => L-Aspartyl-tRNA(Asp). tRNA(Asp) + L-Aspartate + ATP <=> L-Aspartyl-tRNA(Asp) + Diphosphate + AMP (R05577, EC 6.1.1.12). Catalysed by aspartyl-tRNA synthetase: aspS (U6115_05705).
* L-Glutamate => L-Glutamyl-tRNA(Glu). tRNA(Glu) + L-Glutamate + ATP <=> L-Glutamyl-tRNA(Glu) + Diphosphate + AMP (R05578, EC 6.1.1.17). Catalysed by glutamyl-tRNA synthetase: gltX (U6115_15280).
* L-Serine => L-Seryl-tRNA(Sec). ATP + L-Serine + tRNA(Sec) <=> AMP + Diphosphate + L-Seryl-tRNA(Sec) (R08218, EC 6.1.1.11). Catalysed by seryl-tRNA synthetase: serS.

Other genes on the map:
* U6115_17995: tRNA-Asn [K14220]
* U6115_20875: tRNA-Gln [K14223]
* U6115_15355: tRNA-His [K14226]
